Growth hormone synthesis, secretion and action - Phocoena sinus (vaquita)
KEGG pathway psiu04935
Organism: Phocoena sinus (vaquita) (Eukaryotes > Animals > Mammals > Artiodactyla)
Projected from a reference pathway through KEGG orthologs, so not all of it need apply to this organism.
Class: Organismal Systems > Endocrine system

[Interactions and regulation (reference wiring, genes placed by orthology)]
- GHRH activates GHRHR.
- GHRHR activates GNAS/116740990 [GNAS].
- GNAS/116740990 [GNAS] activates ADCY1 group (ADCY1, ADCY2, ADCY3, ADCY4, ADCY5, ADCY6, ADCY7, ADCY8, ADCY9, ADCY10, 116762679 [ADCY10]).
- ADCY1 group activates 3',5'-Cyclic AMP.
- 3',5'-Cyclic AMP activates PRKACA/PRKACB.
- PRKACA/PRKACB activates CREB1 group (CREB1, ATF2, ATF4, CREB3L4, CREB3L3, CREB3, CREB3L1, CREB3L2, CREB5, ATF6B) by phosphorylation.
- PRKACA/PRKACB indirectly activates CACNA1S group (CACNA1S, CACNA1C, CACNA1D, CACNA1F).
- CREB1 group induces expression of POU1F1 and FOS.
- FOS induces expression of 116745532 [GH].
- POU1F1 induces expression of 116745532 [GH].
- SST activates SSTR1 group (SSTR1, SSTR2, SSTR3, SSTR5).
- SSTR1 group activates GNAI3/GNAI1/GNAI2.
- GNAI3/GNAI1/GNAI2 inhibits ADCY1 group.
- GHSR activates GNAQ/GNA11.
- GHSR binds MRAP2.
- GNAQ/GNA11 activates PLCB1 group (PLCB1, PLCB4, PLCB2, PLCB3).
- PLCB1 group activates Diacylglycerol and D-myo-Inositol 1,4,5-trisphosphate.
- Diacylglycerol activates PRKCA/PRKCB/PRKCG.
- D-myo-Inositol 1,4,5-trisphosphate activates ITPR1/ITPR2/ITPR3.
- Calcium cation activates PRKCA/PRKCB/PRKCG.
- PRKCA/PRKCB/PRKCG activates CACNA1S group.
- 116745532 [GH] activates GHR.
- GHR activates JAK2.
- JAK2 activates PLCG1/PLCG2, SHC1 group (SHC1, SHC2, SHC3, SHC4), STAT1 group (STAT1, STAT3, STAT5B, 116745691 [STAT5A]), IRS1 group (IRS1, IRS2, IRS4, 116740211 [IRS3]) and PTK2.
- PLCG1/PLCG2 activates Diacylglycerol and D-myo-Inositol 1,4,5-trisphosphate.
- SHC1 group activates GRB2.
- GRB2 activates SOS2/SOS1.
- SOS2/SOS1 activates HRAS group (HRAS, KRAS, NRAS, 116751649 [HRAS]).
- HRAS group activates RAF1.
- RAF1 activates MAP2K1/MAP2K2 by phosphorylation.
- MAP2K1/MAP2K2 activates MAPK1/MAPK3 by phosphorylation.
- MAPK1/MAPK3 induces expression of IGF1, JUNB, SOCS1/SOCS2/SOCS3, IGFALS, FOS and IGFBP3.
- IRS1 group activates PIK3R1 group (PIK3R1, PIK3R2, PIK3CD, PIK3CB, PIK3CA, 116742613 [PIK3R1_2_3]).
- PIK3R1 group activates AKT2/AKT1/AKT3.
- AKT2/AKT1/AKT3 inhibits GSK3B.
- AKT2/AKT1/AKT3 indirectly activates MTOR.
- MTOR induces expression of IGF1, JUNB, SOCS1/SOCS2/SOCS3, IGFALS, FOS and IGFBP3.
- GSK3B represses expression of IGF1, JUNB, SOCS1/SOCS2/SOCS3, IGFALS, FOS and IGFBP3.
- STAT1 group induces expression of IGF1, JUNB, SOCS1/SOCS2/SOCS3, IGFALS, FOS and IGFBP3.
- PTK2 activates BCAR1 and CRKL/CRK.
- CRKL/CRK activates MAP3K1.
- MAP3K1 activates MAP2K3 group (MAP2K3, MAP2K4, MAP2K6, 116753033 [MAP2K4]) by phosphorylation.
- MAP2K3 group activates MAPK8/MAPK9/MAPK10 and MAPK12 group (MAPK12, MAPK11, MAPK13, MAPK14) by phosphorylation.
- BCAR1 activates MAP3K1.

[Genes]
- PIK3CD (116751286): phosphatidylinositol 4,5-bisphosphate 3-kinase catalytic subunit delta isoform isoform X1 [K00922; EC 2.7.1.153]
- PIK3CB (116752953): phosphatidylinositol 4,5-bisphosphate 3-kinase catalytic subunit beta isoform isoform X1 [K00922; EC 2.7.1.153]
- PIK3CA (116752990): phosphatidylinositol 4,5-bisphosphate 3-kinase catalytic subunit alpha isoform [K00922; EC 2.7.1.153]
- PLCG1 (116740089): 1-phosphatidylinositol 4,5-bisphosphate phosphodiesterase gamma-1 isoform X1 [K01116; EC 3.1.4.11]
- 116742613: phosphoinositide-3-kinase regulatory subunit alpha/beta/delta [K02649]
- PIK3R1 (116750604): phosphatidylinositol 3-kinase regulatory subunit alpha isoform X1 [K02649]
- PIK3R2 (116751944): phosphatidylinositol 3-kinase regulatory subunit beta [K02649]
- PRKCA (116745476): protein kinase C alpha type [K02677; EC 2.7.11.13]
- 116751649: uncharacterized protein LOC116751649 [K02833]
- HRAS (116757893): GTPase HRas isoform X1 [K02833]
- GSK3B (116752844): glycogen synthase kinase-3 beta isoform X1 [K03083; EC 2.7.11.26]
- SOS2 (116747062): son of sevenless homolog 2 [K03099]
- SOS1 (116764289): son of sevenless homolog 1 isoform X1 [K03099]
- SSTR1 (116748614): somatostatin receptor type 1 [K04217]
- SSTR2 (116746433): somatostatin receptor type 2 [K04218]
- SSTR3 (116761051): somatostatin receptor type 3 [K04219]
- SSTR5 (116740619): somatostatin receptor type 5 [K04221]
- GHSR (116753237): growth hormone secretagogue receptor type 1 [K04284]
- PRKACA (116751566): cAMP-dependent protein kinase catalytic subunit alpha [K04345; EC 2.7.11.11]
- PRKACB (116754197): cAMP-dependent protein kinase catalytic subunit beta isoform X1 [K04345; EC 2.7.11.11]
- GRB2 (116746378): growth factor receptor-bound protein 2 [K04364]
- RAF1 (116761625): RAF proto-oncogene serine/threonine-protein kinase isoform X1 [K04366; EC 2.7.11.1]
- MAP2K1 (116747589): LOW QUALITY PROTEIN: dual specificity mitogen-activated protein kinase kinase 1 [K04368; EC 2.7.12.2]
- MAP2K2 (116751189): dual specificity mitogen-activated protein kinase kinase 2 [K04369; EC 2.7.12.2]
- MAPK1 (116738910): mitogen-activated protein kinase 1 [K04371; EC 2.7.11.24]
- MAPK3 (116740620): mitogen-activated protein kinase 3 isoform X1 [K04371; EC 2.7.11.24]
- ATF4 (116761029): cyclic AMP-dependent transcription factor ATF-4 isoform X1 [K04374]
- FOS (116749519): proto-oncogene c-Fos [K04379]
- MAP3K1 (116750695): LOW QUALITY PROTEIN: mitogen-activated protein kinase kinase kinase 1 [K04416; EC 2.7.11.25]
- MAP2K4 (116745732): dual specificity mitogen-activated protein kinase kinase 4 isoform X1 [K04430; EC 2.7.12.2]
- 116753033: LOW QUALITY PROTEIN: dual specificity mitogen-activated protein kinase kinase 4-like [K04430; EC 2.7.12.2]
- MAP2K3 (116745655): dual specificity mitogen-activated protein kinase kinase 3 [K04432; EC 2.7.12.2]
- MAP2K6 (116746300): dual specificity mitogen-activated protein kinase kinase 6 [K04433; EC 2.7.12.2]
- CRKL (116738862): crk-like protein [K04438]
- CRK (116745432): adapter molecule crk isoform X1 [K04438]
- MAPK8 (116741257): mitogen-activated protein kinase 8 isoform X1 [K04440; EC 2.7.11.24]
- MAPK9 (116751302): mitogen-activated protein kinase 9 isoform X1 [K04440; EC 2.7.11.24]
- MAPK10 (116754735): mitogen-activated protein kinase 10 isoform X1 [K04440; EC 2.7.11.24]
- MAPK12 (116760605): mitogen-activated protein kinase 12 isoform X1 [K04441; EC 2.7.11.24]
- MAPK11 (116760782): mitogen-activated protein kinase 11 isoform X1 [K04441; EC 2.7.11.24]
- MAPK13 (116762796): mitogen-activated protein kinase 13 isoform X1 [K04441; EC 2.7.11.24]
- MAPK14 (116762798): mitogen-activated protein kinase 14 isoform X1 [K04441; EC 2.7.11.24]
- JAK2 (116755422): tyrosine-protein kinase JAK2 isoform X1 [K04447; EC 2.7.10.2]
- ATF2 (116756632): cyclic AMP-dependent transcription factor ATF-2 isoform X1 [K04450]
- AKT2 (116743673): RAC-beta serine/threonine-protein kinase [K04456; EC 2.7.11.1]
- AKT1 (116748950): RAC-alpha serine/threonine-protein kinase isoform X1 [K04456; EC 2.7.11.1]
- AKT3 (116759669): RAC-gamma serine/threonine-protein kinase isoform X1 [K04456; EC 2.7.11.1]
- CREBBP (116739511): CREB-binding protein [K04498; EC 2.3.1.48]
- EP300 (116760164): histone acetyltransferase p300 [K04498; EC 2.3.1.48]
- GHRHR (116759383): growth hormone-releasing hormone receptor isoform X1 [K04584]
- GNAI3 (116749946): guanine nucleotide-binding protein G(i) subunit alpha [K04630]
- GNAI1 (116759318): guanine nucleotide-binding protein G(i) subunit alpha-1 [K04630]
- GNAI2 (116761812): guanine nucleotide-binding protein G(i) subunit alpha-2 isoform X1 [K04630]
- GNAS (116740988): guanine nucleotide-binding protein G(s) subunit alpha isoforms XLas isoform X1 [K04632]
- 116740990: neuroendocrine secretory protein 55-like [K04632]
- GNAQ (116755414): guanine nucleotide-binding protein G(q) subunit alpha [K04634]
- GNA11 (116751212): guanine nucleotide-binding protein subunit alpha-11 [K04635]
- STAT3 (116745657): signal transducer and activator of transcription 3 isoform X1 [K04692]
- SOCS1 (116741013): suppressor of cytokine signaling 1 [K04694]
- SOCS2 (116761294): suppressor of cytokine signaling 2 [K04695]
- SOCS3 (116746400): suppressor of cytokine signaling 3 [K04696]
- CACNA1C (116760103): LOW QUALITY PROTEIN: voltage-dependent L-type calcium channel subunit alpha-1C [K04850]
- CACNA1D (116762723): voltage-dependent L-type calcium channel subunit alpha-1D isoform X1 [K04851]
- CACNA1F (116747382): LOW QUALITY PROTEIN: voltage-dependent L-type calcium channel subunit alpha-1F [K04853]
- CACNA1S (116739924): voltage-dependent L-type calcium channel subunit alpha-1S [K04857]
- ITPR1 (116761601): inositol 1,4,5-trisphosphate receptor type 1 isoform X1 [K04958]
- ITPR2 (116760890): inositol 1,4,5-trisphosphate receptor type 2 isoform X1 [K04959]
- ITPR3 (116761675): inositol 1,4,5-trisphosphate receptor type 3 isoform X1 [K04960]
- GHR (116751870): growth hormone receptor isoform X1 [K05080]
- SST (116753174): somatostatin [K05237]
- GHRH (116740728): somatoliberin [K05260]
- 116745532: somatotropin [K05438]
- IGF1 (116760902): LOW QUALITY PROTEIN: insulin-like growth factor I [K05459]
- PTK2 (116742653): LOW QUALITY PROTEIN: focal adhesion kinase 1 [K05725; EC 2.7.10.2]
- BCAR1 (116744074): breast cancer anti-estrogen resistance protein 1 isoform X1 [K05726]
- PLCB1 (116740640): LOW QUALITY PROTEIN: 1-phosphatidylinositol 4,5-bisphosphate phosphodiesterase beta-1 [K05858; EC 3.1.4.11]
- PLCB4 (116740954): 1-phosphatidylinositol 4,5-bisphosphate phosphodiesterase beta-4 [K05858; EC 3.1.4.11]
- PLCB2 (116749106): 1-phosphatidylinositol 4,5-bisphosphate phosphodiesterase beta-2 isoform X1 [K05858; EC 3.1.4.11]
- PLCB3 (116758215): 1-phosphatidylinositol 4,5-bisphosphate phosphodiesterase beta-3 [K05858; EC 3.1.4.11]
- PLCG2 (116744707): LOW QUALITY PROTEIN: 1-phosphatidylinositol 4,5-bisphosphate phosphodiesterase gamma-2 [K05859; EC 3.1.4.11]
- CREB1 (116756730): cyclic AMP-responsive element-binding protein 1 isoform X1 [K05870]
- SHC1 (116740554): SHC-transforming protein 1 isoform X1 [K06279]
- IRS2 (116743032): insulin receptor substrate 2 [K07187]
- MTOR (116751184): serine/threonine-protein kinase mTOR isoform X1 [K07203; EC 2.7.11.1]
- KRAS (116760326): GTPase KRas isoform X1 [K07827]
- NRAS (116739088): GTPase NRas [K07828]
- ADCY1 (116759445): adenylate cyclase type 1 [K08041; EC 4.6.1.1]
- ADCY2 (116752275): adenylate cyclase type 2 [K08042; EC 4.6.1.1]
- ADCY3 (116764233): adenylate cyclase type 3 isoform X1 [K08043; EC 4.6.1.1]
- ADCY4 (116749116): adenylate cyclase type 4 isoform X1 [K08044; EC 4.6.1.1]
- ADCY5 (116753224): adenylate cyclase type 5 [K08045; EC 4.6.1.1]
- ADCY6 (116760787): adenylate cyclase type 6 isoform X1 [K08046; EC 4.6.1.1]
- ADCY7 (116744731): adenylate cyclase type 7 [K08047; EC 4.6.1.1]
- ADCY8 (116742406): adenylate cyclase type 8 [K08048; EC 4.6.1.1]
- ADCY9 (116740403): adenylate cyclase type 9 [K08049; EC 4.6.1.1]
- JUNB (116752077): transcription factor jun-B [K09028]
- CREB5 (116759616): cyclic AMP-responsive element-binding protein 5 isoform X1 [K09047]
- CREB3L4 (116740243): cyclic AMP-responsive element-binding protein 3-like protein 4 isoform X1 [K09048]
- CREB3L3 (116751955): cyclic AMP-responsive element-binding protein 3-like protein 3 isoform X1 [K09048]
- CREB3 (116755320): cyclic AMP-responsive element-binding protein 3 [K09048]
- CREB3L1 (116758621): cyclic AMP-responsive element-binding protein 3-like protein 1 isoform X1 [K09048]
- CREB3L2 (116759300): cyclic AMP-responsive element-binding protein 3-like protein 2 [K09048]
- ATF6B (116762930): LOW QUALITY PROTEIN: cyclic AMP-dependent transcription factor ATF-6 beta [K09049]
- POU1F1 (116753093): pituitary-specific positive transcription factor 1 isoform X1 [K09363]
- IGFBP3 (116759438): insulin-like growth factor-binding protein 3 [K10138]
- STAT1 (116757187): signal transducer and activator of transcription 1-alpha/beta isoform X1 [K11220]
- 116745691: signal transducer and activator of transcription 5A isoform X1 [K11223]
- STAT5B (116745059): signal transducer and activator of transcription 5B isoform X1 [K11224]
- ADCY10 (116759017): adenylate cyclase type 10 [K11265; EC 4.6.1.1]
- 116762679: adenylate cyclase type 10-like isoform X1 [K11265; EC 4.6.1.1]
- IRS1 (116756739): insulin receptor substrate 1 [K16172]
- IGFALS (116740453): insulin-like growth factor-binding protein complex acid labile subunit [K17256]
- 116740211: insulin receptor substrate 1-like [K17445]
- IRS4 (116748068): insulin receptor substrate 4 isoform X1 [K17446]
- SHC2 (116751918): SHC-transforming protein 2 isoform X1 [K17447]
- SHC3 (116755660): SHC-transforming protein 3 [K17448]
- SHC4 (116749591): SHC-transforming protein 4 isoform X1 [K17449]
- PRKCB (116739537): protein kinase C beta type isoform X1 [K19662; EC 2.7.11.13]
- PRKCG (116743766): protein kinase C gamma type [K19663; EC 2.7.11.13]
- MRAP2 (116763532): melanocortin-2 receptor accessory protein 2 [K25968]
